# Multi-process regulation > ROP-GTPase regulatory system > ROP GTPase effector activities

Organism: Marchantia polymorpha
Source: MapMan bin assignment (MapMan store resource 538)

Multi-process regulation > ROP-GTPase regulatory system > ROP GTPase effector activities > GTPase effector (BDR) (1):
- mapoly0067s0087

Identifier: 27.5.5
Parent bin: Multi-process regulation > ROP-GTPase regulatory system
Child terms with annotated genes: Multi-process regulation > ROP-GTPase regulatory system > ROP GTPase effector activities > GTPase effector (BDR) (1)
